Organism: Nocardia bhagyanarayanae. Proteins placed by automatic annotation (unreviewed entries).

Other members. Genes: pafA (FB390_3955, A0A543FEK3)

Pathway: protein pupylation (protein modification) in Nocardia bhagyanarayanae.
